Organism: Perkinsus marinus ATCC 50983. Proteins placed by automatic annotation (unreviewed entries).

Member: tRNA 4-demethylwyosine synthase (AdoMet-dependent) (EC 4.1.3.44). Genes: Pmar_PMAR011816 (C5LCT6)
  N(1)-methylguanosine(37) in tRNA(Phe) + pyruvate + S-adenosyl-L-methionine = 4-demethylwyosine(37) in tRNA(Phe) + 5'-deoxyadenosine + L-methionine + CO2 + H2O [RHEA:36347]
Other members. Genes: Pmar_PMAR018947 (C5K9Y3), Pmar_PMAR020296 (C5LU39)

Pathway: wybutosine-tRNA(Phe) biosynthesis (trna modification) in Perkinsus marinus ATCC 50983.
